Pathway: beta-Alanine metabolism - Bartonella taylorii
KEGG pathway btay00410
Organism: Bartonella taylorii (Prokaryotes > Bacteria > Alphaproteobacteria > Bartonella)
The steps and any description are KEGG's general ones. This genome's genes are matched to them by orthology.
Class: Metabolism > Metabolism of other amino acids

## Reactions
- beta-Alanine => Pantothenate. ATP + (R)-Pantoate + beta-Alanine <=> AMP + Diphosphate + Pantothenate (R02473, EC 6.3.2.1). Catalysed by pantoate--beta-alanine ligase: panC (LAJ60_00185).
- 3-Aminopropanal => beta-Alanine. 3-Aminopropanal + NAD+ + H2O <=> beta-Alanine + NADH + H+ (R00904, EC 1.2.1.3). Catalysed by aldehyde dehydrogenase (NAD+): LAJ60_07715.
- 4-Aminobutyraldehyde => 4-Aminobutanoate. 4-Aminobutyraldehyde + NAD+ + H2O <=> 4-Aminobutanoate + NADH + H+ (R02549, EC 1.2.1.3). Catalysed by aldehyde dehydrogenase (NAD+): LAJ60_07715.
